Thiamine diphosphate biosynthesis in Paenibacillus albus

Class: Cofactor biosynthesis. Proteins placed by automatic annotation (unreviewed entries).

Sub-pathway: 4-methyl-5-(2-phosphoethyl)-thiazole from 5-(2-hydroxyethyl)-4-methylthiazole
Step 1 of 1: hydroxyethylthiazole kinase (EC 2.7.1.50). Genes: thiM (EJC50_17275, A0A3S9A681)
  5-(2-hydroxyethyl)-4-methylthiazole + ATP = 4-methyl-5-(2-phosphooxyethyl)-thiazole + ADP + H(+) [RHEA:24212]

Sub-pathway: thiamine phosphate from 4-amino-2-methyl-5-diphosphomethylpyrimidine and 4-methyl-5-(2-phosphoethyl)-thiazole
Step 1 of 1: thiamine phosphate synthase (EC 2.5.1.3). Genes: thiE (EJC50_16725, A0A3S9A5Y7), thiE (EJC50_17285, A0A3S9A6B0)
  4-methyl-5-(2-phosphooxyethyl)-thiazole + 4-amino-2-methyl-5-(diphosphooxymethyl)pyrimidine + H(+) = thiamine phosphate + diphosphate [RHEA:22328]
  2-[(2R,5Z)-2-carboxy-4-methylthiazol-5(2H)-ylidene]ethyl phosphate + 4-amino-2-methyl-5-(diphosphooxymethyl)pyrimidine + 2 H(+) = thiamine phosphate + CO2 + diphosphate [RHEA:47844]
  2-(2-carboxy-4-methylthiazol-5-yl)ethyl phosphate + 4-amino-2-methyl-5-(diphosphooxymethyl)pyrimidine + 2 H(+) = thiamine phosphate + CO2 + diphosphate [RHEA:47848]

Sub-pathway: thiamine diphosphate from thiamine phosphate
Step 1 of 1: thiamine-phosphate kinase (EC 2.7.4.16). Genes: thiL (EJC50_29725, A0A3Q8X9D4)
  thiamine phosphate + ATP = thiamine diphosphate + ADP [RHEA:15913]

Not placed at a step:
Member: glycine oxidase (EC 1.4.3.19). Genes: thiO (EJC50_16740, A0A3S9A5Z0)
  glycine + O2 + H2O = glyoxylate + H2O2 + NH4(+) [RHEA:11532]
Member: tRNA uracil 4-sulfurtransferase (EC 2.8.1.4). Genes: thiI (EJC50_13145, A0A3Q8X616)
  [ThiI sulfur-carrier protein]-S-sulfanyl-L-cysteine + a uridine in tRNA + 2 reduced [2Fe-2S]-[ferredoxin] + ATP + H(+) = [ThiI sulfur-carrier protein]-L-cysteine + a 4-thiouridine in tRNA + 2 oxidized [2Fe-2S]-[ferredoxin] + AMP + diphosphate [RHEA:24176]
  [ThiS sulfur-carrier protein]-C-terminal Gly-Gly-AMP + S-sulfanyl-L-cysteinyl-[cysteine desulfurase] + AH2 = [ThiS sulfur-carrier protein]-C-terminal-Gly-aminoethanethioate + L-cysteinyl-[cysteine desulfurase] + A + AMP + 2 H(+) [RHEA:43340]
Member: thiazole synthase (EC 2.8.1.10). Genes: thiG (EJC50_16735, A0A3Q8X5R1)
  [ThiS sulfur-carrier protein]-C-terminal-Gly-aminoethanethioate + 2-iminoacetate + 1-deoxy-D-xylulose 5-phosphate = [ThiS sulfur-carrier protein]-C-terminal Gly-Gly + 2-[(2R,5Z)-2-carboxy-4-methylthiazol-5(2H)-ylidene]ethyl phosphate + 2 H2O + H(+) [RHEA:26297]
Member: aminopyrimidine aminohydrolase (EC 3.5.99.2). Genes: tenA (EJC50_16700, A0A3S9A5X1)
  4-amino-5-aminomethyl-2-methylpyrimidine + H2O = 4-amino-5-hydroxymethyl-2-methylpyrimidine + NH4(+) [RHEA:31799]
  thiamine + H2O = 5-(2-hydroxyethyl)-4-methylthiazole + 4-amino-5-hydroxymethyl-2-methylpyrimidine + H(+) [RHEA:17509]
